Organism: Mycobacterium tuberculosis variant bovis AF2122/97. Proteins placed by automatic annotation (unreviewed entries).

Sub-pathway: adenosylcobalamin from cob(II)yrinate a,c-diamide
Step 5 of 7: adenosylcobinamide-phosphate guanylyltransferase (EC 2.7.7.62); adenosylcobinamide kinase (EC 2.7.1.156). Genes: cobU (BQ2027_MB0260C, A0A679LBC9)
  adenosylcob(III)inamide phosphate + GTP + H(+) = adenosylcob(III)inamide-GDP + diphosphate [RHEA:22712]
  adenosylcob(III)inamide + GTP = adenosylcob(III)inamide phosphate + GDP + H(+) [RHEA:15765]
  adenosylcob(III)inamide + ATP = adenosylcob(III)inamide phosphate + ADP + H(+) [RHEA:15769]

Not placed at a step:
Other members. Genes: cobK (BQ2027_MB2096C, A0A1R3Y042), cobLb (BQ2027_MB2098C, A0A1R3Y0W7), cobM (BQ2027_MB2097C, A0A1R3Y2A3), cobQ1 (BQ2027_MB0261C, A0A679LB69)

Pathway: adenosylcobalamin biosynthesis (cofactor biosynthesis) in Mycobacterium tuberculosis variant bovis AF2122/97.
